Pyridoxine 5'-phosphate biosynthesis in Mycolicibacterium sphagni

Class: Cofactor biosynthesis. Proteins placed by automatic annotation (unreviewed entries).

Sub-pathway: pyridoxine 5'-phosphate from D-erythrose 4-phosphate
Step 3 of 5: phosphoserine transaminase (EC 2.6.1.52). Genes: serC (CG716_01490, A0A255DW01)
  O-phospho-L-serine + 2-oxoglutarate = 3-phosphooxypyruvate + L-glutamate [RHEA:14329]
  4-(phosphooxy)-L-threonine + 2-oxoglutarate = (R)-3-hydroxy-2-oxo-4-phosphooxybutanoate + L-glutamate [RHEA:16573]
